EMBL GEMs Prevotella saccharolytica JCM 17484: Anaplerotic Reactions
Organism: Prevotella saccharolytica JCM 17484
5 reactions and 3 genes.
The model file names no subsystems; reactions are grouped by the subsystem or pathway that their identifiers have in BiGG, VMH, KEGG or MetaCyc, so a group may be only a fragment of its pathway.

- Acetyl-CoA + Glyoxylate + H2O -> CoA + H+ + L-Malate in the cytosol. Malate synthase (EC 2.3.3.9), no gene assigned.
- L-Malate + NADP+ -> CO2 + NADPH + Pyruvate in the cytosol. Malic enzyme (NADP) (EC 1.1.1.40), encoded by WP_025798403.1.
- H2O + Diphosphate -> H+ + 2 Phosphate in the cytosol. Inorganic diphosphatase (EC 3.6.1.1), encoded by WP_025797558.1.
- H2O + Inorganic triphosphate -> H+ + Phosphate + Diphosphate in the cytosol. Inorganic triphosphatase (EC 3.6.1.25), encoded by WP_025797558.1.
- ATP + Oxaloacetate -> ADP + CO2 + Phosphoenolpyruvate in the cytosol. Phosphoenolpyruvate carboxykinase (EC 4.1.1.49), encoded by WP_025796708.1.